Organism: Drosophila melanogaster

Inferred computationally, by protein orthology, from the curated human pathway; names of forms and residue numbers follow that pathway's proteins.

Steps:

Step 1. RNA Polymerase II Promoter Opening: First Transition
Equation: pol II closed pre-initiation complex + ATP => ADP + Pi + pol II open pre-initiation complex
Takes place in: nucleoplasm
Enzyme or catalyst: TFIIH, 3'-5' DNA helicase activity (active unit: ERCC3 (hay)) (EC 5.6.2.4)
Where:
  pol II closed pre-initiation complex = complex of TFIIH, TFIIE, pol II promoter:TFIID:TFIIA:TFIIB:Pol II:TFIIF complex
  TFIIH = complex of ERCC3 (hay), Ssl1, Tfb1, Xpd, CAK, Tfb4, mrn, Tfb5
  CAK = complex of CDK7, CycH, Mat1
  TFIIE = complex of TfIIEbeta, TfIIEalpha
  pol II promoter:TFIID:TFIIA:TFIIB:Pol II:TFIIF complex = complex of pol II promoter:TFIID:TFIIA:TFIIB complex, RNA Polymerase II (unphosphorylated):TFIIF complex
  pol II promoter:TFIID:TFIIA:TFIIB complex = complex of TFIIA, GTF2B (TfIIB), pol II promoter:TFIID complex
  TFIIA = complex of TfIIA-S, TfIIA-L(275-376), TfIIA-L(1-274)
  pol II promoter:TFIID complex = complex of DNA containing RNA Polymerase II promoter, TFIID
  TFIID = complex of TAF7, TAF11, TAF2, TAF9, TAF13, Taf9, Homologues of TAF5, TBP, TAF3, TAF6, TAF12, Homologues of TAF15, TAF1, TAF4, Taf10b, TAF8, Taf4
  Homologues of TAF5 = any of TAF5, wda(1-800), can(1-800)
  Homologues of TAF15 = any of caz(1-592), TAF15 (CG14718)
  RNA Polymerase II (unphosphorylated):TFIIF complex = complex of RNA Polymerase II holoenzyme complex (unphosphorylated), TFIIF
  RNA Polymerase II holoenzyme complex (unphosphorylated) = complex of POLR2G, POLR2J, POLR2B, POLR2K, POLR2E, POLR2I, POLR2L, POLR2H, POLR2C, POLR2F, POLR2A, POLR2D
  TFIIF = complex of TfIIFalpha, TfIIFbeta
  pol II open pre-initiation complex = complex of TFIIH, TFIIA, Open DNA -10 to +2 containing RNA Polymerase II promoter, TFIIE, GTF2B (TfIIB), RNA Polymerase II (unphosphorylated):TFIIF complex, TFIID
References, PMID: 8490964, 9405375, 10024882, 7151173, 10723029, 8156590, 8946909, 1310361
Follows, from another pathway: Formation of the closed pre-initiation complex
Leads on, in another pathway, to: Fall Back to Closed Pre-initiation Complex; NTP Binds Active Site of RNA Polymerase II

Participating genes (sub-pathways included) (47): CG14718, Cdk7, CycH, Mat1, Polr2A, Polr2B, Polr2C, Polr2D, Polr2E, Polr2F, Polr2G, Polr2H, Polr2I, Polr2J, Polr2K, Polr2L, Ssl1, Taf1, Taf10b, Taf11, Taf12, Taf13, Taf2, Taf3, Taf4, Taf5, Taf6, Taf7, Taf8, Taf9, Tbp, TfIIA-L, TfIIA-S, TfIIB, TfIIEalpha, TfIIEbeta, TfIIFalpha, TfIIFbeta, Tfb1, Tfb4, Tfb5, Xpd, can, caz, hay, mrn, wda

These steps make up the pathway: RNA Polymerase II Transcription Initiation And Promoter Clearance
Reactome R-DME-76042

Parent pathway: RNA Polymerase II Transcription
Child pathways:
- RNA Polymerase II Promoter Escape
- RNA Polymerase II Transcription Initiation

References, PMID: 22982364